# RNA biosynthesis > RNA polymerase III-dependent transcription > TFIIIc transcription factor complex

Organism: Fragaria vesca
Source: MapMan bin assignment (PLAZA 5.0)

RNA biosynthesis > RNA polymerase III-dependent transcription > TFIIIc transcription factor complex > component TFC1/Tau95 (2):
FvH4_4g37371, FvH4_1g00230

RNA biosynthesis > RNA polymerase III-dependent transcription > TFIIIc transcription factor complex > component TFC2/YY1 (1):
- FvH4_5g28700

RNA biosynthesis > RNA polymerase III-dependent transcription > TFIIIc transcription factor complex > promotor-binding component TFC3 (2):
FvH4_2g23920, FvH4_6g34630

RNA biosynthesis > RNA polymerase III-dependent transcription > TFIIIc transcription factor complex > component TFC4/Tau131 (4):
FvH4_2g25610, FvH4_6g37900, FvH4_6g38030, FvH4_6g38050

Identifier: 15.4.4
Parent bin: RNA biosynthesis > RNA polymerase III-dependent transcription
Child terms with annotated genes: RNA biosynthesis > RNA polymerase III-dependent transcription > TFIIIc transcription factor complex > component TFC1/Tau95 (2); RNA biosynthesis > RNA polymerase III-dependent transcription > TFIIIc transcription factor complex > component TFC2/YY1 (1); RNA biosynthesis > RNA polymerase III-dependent transcription > TFIIIc transcription factor complex > promotor-binding component TFC3 (2); RNA biosynthesis > RNA polymerase III-dependent transcription > TFIIIc transcription factor complex > component TFC4/Tau131 (4)
